UDP-alpha-D-xylose biosynthesis in Hymenolepis diminuta

Class: Nucleotide-sugar biosynthesis. Proteins placed by automatic annotation (unreviewed entries).

Sub-pathway: UDP-alpha-D-xylose from UDP-alpha-D-glucuronate
Step 1 of 1: UDP-glucuronate decarboxylase (EC 4.1.1.35). Genes: WMSIL1_LOCUS11990 (A0A564Z381)
  UDP-alpha-D-glucuronate + H(+) = UDP-alpha-D-xylose + CO2 [RHEA:23916]
